Pathway: Polyketide sugar unit biosynthesis - Bythopirellula goksoeyrii
KEGG pathway bgok00523
Organism: Bythopirellula goksoeyrii (Prokaryotes > Bacteria > Planctomycetota > Bythopirellula)
Projected from a reference pathway through KEGG orthologs, so not all of it need apply to this organism.
Class: Metabolism > Metabolism of terpenoids and polyketides

Reactions
* dTDP-glucose => dTDP-4-oxo-6-deoxy-D-glucose. dTDP-glucose <=> dTDP-4-oxo-6-deoxy-D-glucose + H2O (R06513, EC 4.2.1.46). Catalysed by dTDP-glucose 4,6-dehydratase: rfbB (Pr1d_08770).
* dTDP-4-dehydro-beta-L-rhamnose => dTDP-L-rhamnose. dTDP-L-rhamnose + NADP+ <=> dTDP-4-dehydro-beta-L-rhamnose + NADPH + H+ (R02777, EC 1.1.1.133). Catalysed by dTDP-4-dehydrorhamnose reductase: rmlD (Pr1d_18160).
